Sucrose metabolism in Streptococcus sinensis

Class: Glycan biosynthesis. Proteins placed by automatic annotation (unreviewed entries).

Other members. Genes: SSIN_1727 (A0A0A0DEI3)
